Organism: Chanos chanos. Proteins placed by automatic annotation (unreviewed entries).

Sub-pathway: lanosterol from farnesyl diphosphate
Step 1 of 3: squalene synthase (EC 2.5.1.21). Genes: fdft1 (A0A6J2V3K7)
  2 (2E,6E)-farnesyl diphosphate + NADPH + H(+) = squalene + 2 diphosphate + NADP(+) [RHEA:32295]
  2 (2E,6E)-farnesyl diphosphate + NADH + H(+) = squalene + 2 diphosphate + NAD(+) [RHEA:32299]
  presqualene diphosphate + NADPH + H(+) = squalene + diphosphate + NADP(+) [RHEA:22232]
  2 (2E,6E)-farnesyl diphosphate = presqualene diphosphate + diphosphate [RHEA:22672]
  presqualene diphosphate + NADH + H(+) = squalene + diphosphate + NAD(+) [RHEA:22228]
Step 1 of 3: squalene synthase (EC 2.5.1.21). Genes: fdft1 (A0A6J2V4Z0)
  2 (2E,6E)-farnesyl diphosphate + NADH + H(+) = squalene + 2 diphosphate + NAD(+) [RHEA:32299]
  2 (2E,6E)-farnesyl diphosphate + NADPH + H(+) = squalene + 2 diphosphate + NADP(+) [RHEA:32295]
  presqualene diphosphate + NADPH + H(+) = squalene + diphosphate + NADP(+) [RHEA:22232]
  2 (2E,6E)-farnesyl diphosphate = presqualene diphosphate + diphosphate [RHEA:22672]
  presqualene diphosphate + NADH + H(+) = squalene + diphosphate + NAD(+) [RHEA:22228]
Step 2 of 3: squalene monooxygenase (EC 1.14.14.17). Genes: sqlea (A0A6J2VY17)
  squalene + reduced [NADPH--hemoprotein reductase] + O2 = (S)-2,3-epoxysqualene + oxidized [NADPH--hemoprotein reductase] + H2O + H(+) [RHEA:25282]

Pathway: lanosterol biosynthesis (terpene metabolism) in Chanos chanos.
